Adenosylcobalamin biosynthesis in Aestuariivirga litoralis

Class: Cofactor biosynthesis. Proteins placed by automatic annotation (unreviewed entries).

Sub-pathway: cob(II)yrinate a,c-diamide from precorrin-2 (aerobic route)
Step 9 of 10: hydrogenobyrinic acid a,c-diamide synthase (glutamine-hydrolyzing) (EC 6.3.5.9). Genes: cobB (DK847_09985, A0A2W2C9F5)
  hydrogenobyrinate + 2 L-glutamine + 2 ATP + 2 H2O = hydrogenobyrinate a,c-diamide + 2 L-glutamate + 2 ADP + 2 phosphate + 2 H(+) [RHEA:12544]

Sub-pathway: cob(II)yrinate a,c-diamide from sirohydrochlorin (anaerobic route)
Step 6 of 10: cobalt-precorrin-5B (C(1))-methyltransferase (EC 2.1.1.195). Genes: cbiD (DK847_09995, A0A2W2AMS7)
  Co-precorrin-5B + S-adenosyl-L-methionine = Co-precorrin-6A + S-adenosyl-L-homocysteine [RHEA:26285]

Sub-pathway: adenosylcobalamin from cob(II)yrinate a,c-diamide
Step 2 of 7: corrinoid adenosyltransferase (EC 2.5.1.17). Genes: cobO (DK847_10245, A0A2W2AT55), DK847_08085 (A0A2W2AU95)
  2 cob(II)alamin + reduced [electron-transfer flavoprotein] + 2 ATP = 2 adenosylcob(III)alamin + 2 triphosphate + oxidized [electron-transfer flavoprotein] + 3 H(+) [RHEA:28671]
  2 cob(II)yrinate a,c diamide + reduced [electron-transfer flavoprotein] + 2 ATP = 2 adenosylcob(III)yrinate a,c-diamide + 2 triphosphate + oxidized [electron-transfer flavoprotein] + 3 H(+) [RHEA:11528]
Step 5 of 7: adenosylcobinamide-phosphate guanylyltransferase (EC 2.7.7.62); adenosylcobinamide kinase (EC 2.7.1.156). Genes: DK847_09970 (A0A2W2AW03)
  adenosylcob(III)inamide phosphate + GTP + H(+) = adenosylcob(III)inamide-GDP + diphosphate [RHEA:22712]
  adenosylcob(III)inamide + GTP = adenosylcob(III)inamide phosphate + GDP + H(+) [RHEA:15765]
  adenosylcob(III)inamide + ATP = adenosylcob(III)inamide phosphate + ADP + H(+) [RHEA:15769]
Step 7 of 7: adenosylcobinamide-GDP ribazoletransferase (EC 2.7.8.26). Genes: cobS (DK847_05395, A0A2W2AVX3)
  alpha-ribazole 5'-phosphate + adenosylcob(III)inamide-GDP = adenosylcob(III)alamin 5'-phosphate + GMP + H(+) [RHEA:23560]
  alpha-ribazole + adenosylcob(III)inamide-GDP = adenosylcob(III)alamin + GMP + H(+) [RHEA:16049]

Not placed at a step:
Other members. Genes: cobD (DK847_09975, A0A2W2AN36), cobQ (DK847_09980, A0A2W2AT20), DK847_10235 (A0A2W2AW49), cobI (DK847_10225, A0A2W2B9V1), DK847_10230 (A0A2W2BKT6), cobJ (DK847_10220, A0A2W2BLW6), DK847_10000 (A0A2W2BTM3), cobM (DK847_10215, A0A2W2BTQ4)
